A KEGG organism pathway
Organism: Candidatus Blochmanniella pennsylvanica (Prokaryotes > Bacteria > Enterobacteria > Blochmanniella)
Genes are placed on KEGG's reference pathway by orthology. The organism may not use every step.

[Interactions and regulation (reference wiring, genes placed by orthology)]
lpxA activates KDO2-lipid A.

[Genes]
amiB (BPEN_080): N-acetylmuramoyl-L-alanine amidase [K01448; EC 3.5.1.28]
dsbA (BPEN_646): periplasmic protein disulfide isomerase I, disulfide bond formation [K03673; EC 1.8.4.15]
lpxA (BPEN_291): UDP-N-acetylglucosamine acetyltransferase [K00677; EC 2.3.1.129]

The pathway described above: Cationic antimicrobial peptide (CAMP) resistance - Candidatus Blochmanniella pennsylvanica
KEGG pathway bpn01503
Class: Human Diseases > Drug resistance: antimicrobial
